Organism: Proteus vulgaris. Proteins placed by automatic annotation (unreviewed entries).

Sub-pathway: CO(2) and NH(3) from urea (urease route)
Step 1 of 1: urease (EC 3.5.1.5). Genes: ureA (GTH24_02760, A0A094TCL9), ureC (GTH24_02770, A0A6G6SDU0), ureB (GTH24_02765, A0A6G6SEC4)
  urea + 2 H2O + H(+) = hydrogencarbonate + 2 NH4(+) [RHEA:20557]

Pathway: urea degradation (nitrogen metabolism) in Proteus vulgaris.
